EMBL GEMs Parabacteroides chartae DSM 24967: Valine, leucine, and isoleucine metabolism
Organism: Parabacteroides chartae DSM 24967
15 reactions and 11 genes.
The model file names no subsystems; reactions are grouped by the subsystem or pathway that their identifiers have in BiGG, VMH, KEGG or MetaCyc, so a group may be only a fragment of its pathway.

- H+ + 2 Pyruvate => (S)-2-Acetolactate + CO2 in the cytosol. Acetolactate synthase (EC 2.2.1.6), encoded by (B5X57_RS01120 and ilvB) or (ilvN and ilvB).
- (R)-2,3-Dihydroxy-3-methylbutanoate + Nicotinamide adenine dinucleotide phosphate <=> (S)-2-Acetolactate + H+ + Nicotinamide adenine dinucleotide phosphate - reduced in the cytosol. Ketol-acid reductoisomerase (2,3-dihydroxy-3-methylbutanoate) (EC 1.1.1.86), no gene assigned.
- (R)-2,3-Dihydroxy-3-methylbutanoate => 3-Methyl-2-oxobutanoate + H2O in the cytosol. Dihydroxy-acid dehydratase (2,3-dihydroxy-3-methylbutanoate) (EC 4.2.1.9), encoded by ilvD or ilvD.
- 3-Methyl-2-oxobutanoate + Acetyl-CoA + H2O => 3-Carboxy-3-hydroxy-4-methylpentanoate + Coenzyme A + H+ in the cytosol. 2-isopropylmalate synthase (EC 2.3.3.13), encoded by B5X57_RS11370 or WP_079683835.1.
- 2-Isopropylmaleate + H2O <=> 3-Carboxy-3-hydroxy-4-methylpentanoate in the cytosol. 2-isopropylmalate hydratase (EC 4.2.1.33), encoded by leuC or (leuD and leuC).
- 2-Oxoglutarate + L-Valine <=> 3-Methyl-2-oxobutanoate + L-Glutamate in the cytosol. Valine transaminase (EC 2.6.1.6), encoded by WP_079683630.1.
- 2-Oxoglutarate + L-Isoleucine <=> (S)-3-Methyl-2-oxopentanoate + L-Glutamate in the cytosol. Isoleucine transaminase (EC 2.6.1.42), encoded by WP_079683630.1.
- 2-Oxoglutarate + L-Leucine <=> 4-Methyl-2-oxopentanoate + L-Glutamate in the cytosol. Leucine transaminase (EC 2.6.1.67), encoded by WP_079683630.1.
- 3-Carboxy-2-hydroxy-4-methylpentanoate + Nicotinamide adenine dinucleotide => 3-Carboxy-4-methyl-2-oxopentanoate + H+ + Nicotinamide adenine dinucleotide - reduced in the cytosol. 3-isopropylmalate dehydrogenase (EC 1.1.1.85), encoded by leuB.
- 3-Carboxy-4-methyl-2-oxopentanoate + H+ => 4-Methyl-2-oxopentanoate + CO2 in the cytosol. 2-Oxo-4-methyl-3-carboxypentanoate decarboxylation (EC 1.1.1.85), encoded by leuB (can also be spontaneous).
- 3-Carboxy-2-hydroxy-4-methylpentanoate <=> 2-Isopropylmaleate + H2O in the cytosol. 3-isopropylmalate dehydratase (EC 4.2.1.33), encoded by leuC or (leuD and leuC).
- L-Threonine => 2-Oxobutanoate + Ammonium in the cytosol. L-threonine deaminase (EC 4.3.1.19), encoded by B5X57_RS13605.
- 2-Oxobutanoate + H+ + Pyruvate => (S)-2-Aceto-2-hydroxybutanoate + CO2 in the cytosol. 2-aceto-2-hydroxybutanoate synthase (EC 2.2.1.6), encoded by (B5X57_RS01120 and ilvB) or (ilvN and ilvB).
- (S)-2-Aceto-2-hydroxybutanoate + H+ + Nicotinamide adenine dinucleotide phosphate - reduced <=> (R)-2,3-Dihydroxy-3-methylpentanoate + Nicotinamide adenine dinucleotide phosphate in the cytosol. Ketol-acid reductoisomerase (2-Acetolactate) (EC 1.1.1.86), no gene assigned.
- (R)-2,3-Dihydroxy-3-methylpentanoate => (S)-3-Methyl-2-oxopentanoate + H2O in the cytosol. Dihydroxy-acid dehydratase (2,3-dihydroxy-3-methylpentanoate) (EC 4.2.1.9), encoded by ilvD or ilvD.

Genes: B5X57_RS01120, ilvB, ilvN, ilvD, WP_079683630.1, leuB, leuC, leuD, B5X57_RS11370, WP_079683835.1, B5X57_RS13605